Pathway: Sphingolipid metabolism - Capnocytophaga ochracea
KEGG pathway coc00600
Organism: Capnocytophaga ochracea (Prokaryotes > Bacteria > Bacteroidota > Capnocytophaga)
Projected from a reference pathway through KEGG orthologs, so not all of it need apply to this organism.
Only part of this genome's gene assignments is listed here.
Class: Metabolism > Lipid metabolism

Reactions:
  3-Dehydrosphinganine => Sphinganine. Sphinganine + NADP+ <=> 3-Dehydrosphinganine + NADPH + H+ (R02978, EC 1.1.1.102). Catalysed by 3-dehydrosphinganine reductase: Coch_0498.
  Glucosylceramide => N-Acylsphingosine. Glucosylceramide + H2O <=> D-Glucose + N-Acylsphingosine (R01498, EC 3.2.1.45). Catalysed by glucosylceramidase: Coch_0445.
  Lactosylceramide => Glucosylceramide. Lactosylceramide + H2O <=> Glucosylceramide + D-Galactose (R03355, EC 3.2.1.23). Catalysed by beta-galactosidase: Coch_1011, Coch_1016.
  Gangliotriaosylceramide-II3 sulfate => Lactosylceramide sulfate. Gangliotriaosylceramide-II3 sulfate + H2O <=> Lactosylceramide sulfate + N-Acetyl-D-galactosamine (R12963, EC 3.2.1.52). Catalysed by hexosaminidase: Coch_0063, Coch_0201, Coch_1198, Coch_1350.
  GM4 => Galactosylceramide. Galactosylceramide + N-Acetylneuraminate <=> GM4 + H2O (R04018, EC 3.2.1.18). Catalysed by sialidase-1: Coch_0016.
  Globoside => alpha-D-Galactosyl-(1->4)-beta-D-galactosyl-(1->4)-beta-D-glucosyl-(1<->1)-ceramide. alpha-D-Galactosyl-(1->4)-beta-D-galactosyl-(1->4)-beta-D-glucosyl-(1<->1)-ceramide + N-Acetyl-D-galactosamine <=> Globoside + H2O (R04184, EC 3.2.1.52). Catalysed by hexosaminidase: Coch_0063, Coch_0201, Coch_1198, Coch_1350.
  N-Acetyl-D-galactosaminyl-(N-acetylneuraminyl)-D-galactosyl-D-glucosylceramide => GM3. N-Acetyl-D-galactosaminyl-(N-acetylneuraminyl)-D-galactosyl-D-glucosylceramide + H2O <=> GM3 + N-Acetyl-D-galactosamine (R04586, EC 3.2.1.52). Catalysed by hexosaminidase: Coch_0063, Coch_0201, Coch_1198, Coch_1350.
  GM3 => Lactosylceramide. Lactosylceramide + N-Acetylneuraminate <=> GM3 + H2O (R03491, EC 3.2.1.18). Catalysed by sialidase-1: Coch_0016.
  GA2 => Lactosylceramide. GA2 + H2O <=> Lactosylceramide + N-Acetyl-D-galactosamine (R03492, EC 3.2.1.52). Catalysed by hexosaminidase: Coch_0063, Coch_0201, Coch_1198, Coch_1350.
  D-Glucosylsphingosine => Sphingosine. D-Glucosylsphingosine + H2O <=> D-Glucose + Sphingosine (R13178, EC 3.2.1.45). Catalysed by glucosylceramidase: Coch_0445.
